EMBL GEMs Psychroserpens mesophilus JCM 13413: Transport, Inner Membrane
Organism: Psychroserpens mesophilus JCM 13413
70 reactions and 22 genes.
The model file names no subsystems; reactions are grouped by the subsystem or pathway that their identifiers have in BiGG, VMH, KEGG or MetaCyc, so a group may be only a fragment of its pathway.

1. 2-Acyl-sn-glycero-3-phosphoethanolamine (n-C14:1) transporter via facilitated diffusion (periplasm) (2AGPE141tipp)
   2-Acyl-sn-glycero-3-phosphoethanolamine (n-C14:1) [periplasm] -> 2-Acyl-sn-glycero-3-phosphoethanolamine (n-C14:1) [cytosol]

2. H+/Isovalerate symport (periplasm) (3MBt2pp)
   H+ [periplasm] + 3-Methylbutanoic acid [periplasm] -> H+ [cytosol] + 3-Methylbutanoic acid [cytosol]
   Genes: WP_040249450.1

3. Na+/Isovalerate symport (periplasm) (3MBt4pp)
   Sodium [periplasm] + 3-Methylbutanoic acid [periplasm] -> Sodium [cytosol] + 3-Methylbutanoic acid [cytosol]
   Genes: WP_040249450.1

4. Acetoacetate transport via proton symport  (periplasm) (ACACt2pp)
   Acetoacetate [periplasm] + H+ [periplasm] <-> Acetoacetate [cytosol] + H+ [cytosol]
   Genes: WP_040250790.1

5. Acetate reversible transport via proton symport (periplasm) (ACt2rpp)
   Acetate [periplasm] + H+ [periplasm] <-> Acetate [cytosol] + H+ [cytosol]
   Genes: WP_040249450.1

6. Na+/Acetate symport (periplasm) (ACt4pp)
   Acetate [periplasm] + Sodium [periplasm] <-> Acetate [cytosol] + Sodium [cytosol]
   Genes: WP_040249450.1

7. D-alanyl-D-alanine (DalaDala) transport via ABC system (periplasm) (ALAALAabcpp)
   ATP [cytosol] + H2O [cytosol] + D-Alanyl-D-alanine [periplasm] -> ADP [cytosol] + D-Alanyl-D-alanine [cytosol] + H+ [cytosol] + Phosphate [cytosol]

8. Arsenite transporter via sodium antiport (periplasm) (ASO3t4pp)
   Arsenite [cytosol] + Sodium [periplasm] -> Sodium [cytosol] + Arsenite [periplasm]
   Genes: WP_040253124.1

9. L-aspartate transport in via proton symport (periplasm) (ASPt2pp)
   L-Aspartate [periplasm] + H+ [periplasm] -> L-Aspartate [cytosol] + H+ [cytosol]
   Genes: WP_040249170.1

10. Butanol transport via proton symport (periplasm) (BTOHt2rpp)
   H+ [periplasm] + Butanol [periplasm] <-> H+ [cytosol] + Butanol [cytosol]

11. Butyrate transport via proton symport, reversible (periplasm) (BUTt2rpp)
   Butyrate (n-C4:0) [periplasm] + H+ [periplasm] <-> Butyrate (n-C4:0) [cytosol] + H+ [cytosol]
   Genes: WP_040249450.1 or WP_040250790.1

12. Butyrate transport via sodium symport (periplasm) (BUTt4pp)
   Butyrate (n-C4:0) [periplasm] + Sodium [periplasm] -> Butyrate (n-C4:0) [cytosol] + Sodium [cytosol]
   Genes: WP_040249450.1

13. Catechol transport via diffusion   periplasm (CATECHOLtpp)
   Catechol [periplasm] <-> Catechol [cytosol]

14. CO2 transporter via diffusion (periplasm) (CO2tpp)
   CO2 [periplasm] <-> CO2 [cytosol]
   Genes: none (spontaneous)

15. D-alanine transport in via proton symport (periplasm) (DALAt2pp)
   D-Alanine [periplasm] + H+ [periplasm] -> D-Alanine [cytosol] + H+ [cytosol]

16. Ethanol reversible transport via diffusion (periplasm) (ETOHtrpp)
   Ethanol [periplasm] <-> Ethanol [cytosol]
   Genes: none (spontaneous)

17. Fatty-acid--CoA ligase (isobutanoate transport via vectoral Co-A coupling) (FACOAL40It2pp)
   ATP [cytosol] + CoA [cytosol] + H+ [periplasm] + Isobutyrate [periplasm] -> AMP [cytosol] + H+ [cytosol] + Diphosphate [cytosol] + Isobutyryl-CoA [cytosol]

18. Iron (II) transport via ABC system (GTP) (periplasm) (FE2Gabcpp)
   GTP [cytosol] + H2O [cytosol] + Fe2+ [periplasm] -> Fe2+ [cytosol] + GDP [cytosol] + H+ [cytosol] + Phosphate [cytosol]
   Genes: WP_040248441.1

19. Iron (III) transport via ABC system (GTP) (periplasm) (FE3Gabcpp)
   GTP [cytosol] + H2O [cytosol] + Fe3+ [periplasm] -> Fe3+ [cytosol] + GDP [cytosol] + H+ [cytosol] + Phosphate [cytosol]
   Genes: WP_040248441.1

20. Enterochelin transport (secretion) (FEENTERtpp)
   Enterochelin [cytosol] + H+ [periplasm] -> H+ [cytosol] + Enterochelin [periplasm]
   Genes: WP_040252683.1

21. Sn-glycerol-3-phosphoglycerol transport via ABC system (periplasm) (G3PGabcpp)
   ATP [cytosol] + H2O [cytosol] + Glycerophosphoglycerol [periplasm] -> ADP [cytosol] + Glycerophosphoglycerol [cytosol] + H+ [cytosol] + Phosphate [cytosol]

22. L-glutamate transport via proton symport, reversible (periplasm) (GLUt2rpp)
   L-Glutamate [periplasm] + H+ [periplasm] <-> L-Glutamate [cytosol] + H+ [cytosol]
   Genes: WP_040249170.1

23. Sn-Glycerol 3-phosphate transport via ABC system (periplasm) (GLYC3Pabcpp), EC 3.6.3.20
   ATP [cytosol] + H2O [cytosol] + Glycerol 3-phosphate [periplasm] -> ADP [cytosol] + Glycerol 3-phosphate [cytosol] + H+ [cytosol] + Phosphate [cytosol]

24. Glycerol transport via channel (periplasm) (GLYCtpp)
   Glycerol [cytosol] <-> Glycerol [periplasm]
   Genes: none (spontaneous)

25. H2O transport via diffusion (periplasm) (H2Otpp)
   H2O [periplasm] <-> H2O [cytosol]
   Genes: WP_040248356.1 (can also be spontaneous)

26. Hexanoate transport via proton symport, reversible (periplasm) (HEXt2rpp)
   H+ [periplasm] + Hexanoate (n-C6:0) [periplasm] <-> H+ [cytosol] + Hexanoate (n-C6:0) [cytosol]
   Genes: WP_040250790.1

27. Na+/myo-inositol symporter (periplasm) (INOSTt4pp)
   Myo-Inositol [periplasm] + Sodium [periplasm] -> Myo-Inositol [cytosol] + Sodium [cytosol]
   Genes: WP_040253667.1

28. KDO(2)-lipid IV A transport via ABC system (periplasm) (K2L4Aabcpp)
   ATP [cytosol] + H2O [cytosol] + KDO(2)-lipid IV(A) [cytosol] -> ADP [cytosol] + H+ [cytosol] + Phosphate [cytosol] + KDO(2)-lipid IV(A) [periplasm]
   Genes: WP_040253486.1 or WP_040254198.1

29. L-alanyl-L-glutamate transport in via proton symport (periplasm) (LALALGLUtpp)
   L-alanine-L-glutamate [periplasm] + H+ [periplasm] -> L-alanine-L-glutamate [cytosol] + H+ [cytosol]
   Genes: WP_040247532.1

30. L-lysine transport out via proton antiport (cytoplasm to periplasm) (LYSt3pp)
   L-Lysine [cytosol] + H+ [periplasm] -> H+ [cytosol] + L-Lysine [periplasm]
   Genes: WP_040250916.1

31. Melibiose transport in via symport (periplasm) (MELIBt2pp)
   H+ [periplasm] + Melibiose [periplasm] -> H+ [cytosol] + Melibiose [cytosol]
   Genes: WP_040249544.1

32. Methanol reversible transport via diffusion (periplasm) (MEOHtrpp)
   Methanol [periplasm] <-> Methanol [cytosol]
   Genes: none (spontaneous)

33. Ammonium transport out via K+ antiport (periplasm) (NH4t4pp)
   Potassium [cytosol] + Ammonium [periplasm] -> Ammonium [cytosol] + Potassium [periplasm]
   Genes: WP_040250274.1

34. Oxalate:Formate antiporter (periplasm) (OXFOt4pp)
   Formate [cytosol] + Oxalate [periplasm] <-> Oxalate [cytosol] + Formate [periplasm]

35. Phosphatidate transport via ABC system (n-C12:0, periplasm) (PA120abcpp)
   ATP [cytosol] + H2O [cytosol] + 1,2-didodecanoyl-sn-glycerol 3-phosphate [cytosol] -> ADP [cytosol] + H+ [cytosol] + Phosphate [cytosol] + 1,2-didodecanoyl-sn-glycerol 3-phosphate [periplasm]
   Genes: WP_040253486.1 or WP_040254198.1

36. Phosphatidate transport via ABC system (n-C14:0, periplasm) (PA140abcpp)
   ATP [cytosol] + H2O [cytosol] + 1,2-ditetradecanoyl-sn-glycerol 3-phosphate [cytosol] -> ADP [cytosol] + H+ [cytosol] + Phosphate [cytosol] + 1,2-ditetradecanoyl-sn-glycerol 3-phosphate [periplasm]
   Genes: WP_040253486.1 or WP_040254198.1

37. Phosphatidate transport via ABC system (n-C14:1, periplasm) (PA141abcpp)
   ATP [cytosol] + H2O [cytosol] + 1,2-ditetradec-7-enoyl-sn-glycerol 3-phosphate [cytosol] -> ADP [cytosol] + H+ [cytosol] + Phosphate [cytosol] + 1,2-ditetradec-7-enoyl-sn-glycerol 3-phosphate [periplasm]
   Genes: WP_040253486.1 or WP_040254198.1

38. Phosphatidate transport via ABC system (n-C16:0, periplasm) (PA160abcpp)
   ATP [cytosol] + H2O [cytosol] + 1,2-dihexadecanoyl-sn-glycerol 3-phosphate [cytosol] -> ADP [cytosol] + H+ [cytosol] + Phosphate [cytosol] + 1,2-dihexadecanoyl-sn-glycerol 3-phosphate [periplasm]
   Genes: WP_040253486.1 or WP_040254198.1

39. Phosphatidate transport via ABC system (n-C16:1, periplasm) (PA161abcpp)
   ATP [cytosol] + H2O [cytosol] + 1,2-dihexadec-9-enoyl-sn-glycerol 3-phosphate [cytosol] -> ADP [cytosol] + H+ [cytosol] + Phosphate [cytosol] + 1,2-dihexadec-9-enoyl-sn-glycerol 3-phosphate [periplasm]
   Genes: WP_040253486.1 or WP_040254198.1

40. Phosphatidate transport via ABC system (n-C18:0, periplasm) (PA180abcpp)
   ATP [cytosol] + H2O [cytosol] + 1,2-dioctadecanoyl-sn-glycerol 3-phosphate [cytosol] -> ADP [cytosol] + H+ [cytosol] + Phosphate [cytosol] + 1,2-dioctadecanoyl-sn-glycerol 3-phosphate [periplasm]
   Genes: WP_040253486.1 or WP_040254198.1

41. Phosphatidate transport via ABC system (n-C18:1, periplasm) (PA181abcpp)
   ATP [cytosol] + H2O [cytosol] + 1,2-dioctadec-11-enoyl-sn-glycerol 3-phosphate [cytosol] -> ADP [cytosol] + H+ [cytosol] + Phosphate [cytosol] + 1,2-dioctadec-11-enoyl-sn-glycerol 3-phosphate [periplasm]
   Genes: WP_040253486.1 or WP_040254198.1

42. Phosphatidylethanolamine transport via ABC system (n-C12:0, periplasm) (PE120abcpp)
   ATP [cytosol] + H2O [cytosol] + Phosphatidylethanolamine (didodecanoyl, n-C12:0) [cytosol] -> ADP [cytosol] + H+ [cytosol] + Phosphate [cytosol] + Phosphatidylethanolamine (didodecanoyl, n-C12:0) [periplasm]
   Genes: WP_040253486.1 or WP_040253932.1 or WP_040254198.1

43. Phosphatidylethanolamine transport via ABC system (n-C14:0, periplasm) (PE140abcpp)
   ATP [cytosol] + H2O [cytosol] + Phosphatidylethanolamine (ditetradecanoyl, n-C14:0) [cytosol] -> ADP [cytosol] + H+ [cytosol] + Phosphate [cytosol] + Phosphatidylethanolamine (ditetradecanoyl, n-C14:0) [periplasm]
   Genes: WP_040253486.1 or WP_040254198.1

44. Phosphatidylethanolamine transport via ABC system (n-C14:1, periplasm) (PE141abcpp)
   ATP [cytosol] + H2O [cytosol] + Phosphatidylethanolamine (ditetradec-7-enoyl, n-C14:1) [cytosol] -> ADP [cytosol] + H+ [cytosol] + Phosphate [cytosol] + Phosphatidylethanolamine (ditetradec-7-enoyl, n-C14:1) [periplasm]
   Genes: WP_040253486.1 or WP_040254198.1

45. Phosphatidylethanolamine transport via ABC system (n-C16:0, periplasm) (PE160abcpp)
   ATP [cytosol] + H2O [cytosol] + Phosphatidylethanolamine (dihexadecanoyl, n-C16:0) [cytosol] -> ADP [cytosol] + H+ [cytosol] + Phosphate [cytosol] + Phosphatidylethanolamine (dihexadecanoyl, n-C16:0) [periplasm]
   Genes: WP_040253486.1 or WP_040253932.1 or WP_040254198.1

46. Phosphatidylethanolamine transport via ABC system (n-C16:1, periplasm) (PE161abcpp)
   ATP [cytosol] + H2O [cytosol] + Phosphatidylethanolamine (dihexadec-9enoyl, n-C16:1) [cytosol] -> ADP [cytosol] + H+ [cytosol] + Phosphate [cytosol] + Phosphatidylethanolamine (dihexadec-9enoyl, n-C16:1) [periplasm]
   Genes: WP_040253486.1 or WP_040253932.1 or WP_040254198.1

47. Phosphatidylethanolamine transport via ABC system (n-C18:0, periplasm) (PE180abcpp)
   ATP [cytosol] + H2O [cytosol] + Phosphatidylethanolamine (dioctadecanoyl, n-C18:0) [cytosol] -> ADP [cytosol] + H+ [cytosol] + Phosphate [cytosol] + Phosphatidylethanolamine (dioctadecanoyl, n-C18:0) [periplasm]
   Genes: WP_040253486.1 or WP_040253932.1 or WP_040254198.1

48. Phosphatidylethanolamine transport via ABC system (n-C18:1, periplasm) (PE181abcpp)
   ATP [cytosol] + H2O [cytosol] + Phosphatidylethanolamine (dioctadec-11-enoyl, n-C18:1) [cytosol] -> ADP [cytosol] + H+ [cytosol] + Phosphate [cytosol] + Phosphatidylethanolamine (dioctadec-11-enoyl, n-C18:1) [periplasm]
   Genes: WP_040253486.1 or WP_040253932.1 or WP_040254198.1

49. Phosphatidylglycerol transport via ABC system (n-C12:0, periplasm) (PG120abcpp)
   ATP [cytosol] + H2O [cytosol] + Phosphatidylglycerol (didodecanoyl, n-C12:0) [cytosol] -> ADP [cytosol] + H+ [cytosol] + Phosphate [cytosol] + Phosphatidylglycerol (didodecanoyl, n-C12:0) [periplasm]
   Genes: WP_040253486.1 or WP_040254198.1

50. Phosphatidylglycerol transport via ABC system (n-C14:0, periplasm) (PG140abcpp)
   ATP [cytosol] + H2O [cytosol] + Phosphatidylglycerol (ditetradecanoyl, n-C14:0) [cytosol] -> ADP [cytosol] + H+ [cytosol] + Phosphate [cytosol] + Phosphatidylglycerol (ditetradecanoyl, n-C14:0) [periplasm]
   Genes: WP_040253486.1 or WP_040254198.1

51. Phosphatidylglycerol transport via ABC system (n-C14:1, periplasm) (PG141abcpp)
   ATP [cytosol] + H2O [cytosol] + Phosphatidylglycerol (ditetradec-7-enoyl, n-C14:1) [cytosol] -> ADP [cytosol] + H+ [cytosol] + Phosphate [cytosol] + Phosphatidylglycerol (ditetradec-7-enoyl, n-C14:1) [periplasm]
   Genes: WP_040253486.1 or WP_040254198.1

52. Phosphatidylglycerol transport via ABC system (n-C16:0, periplasm) (PG160abcpp)
   ATP [cytosol] + H2O [cytosol] + Phosphatidylglycerol (dihexadecanoyl, n-C16:0) [cytosol] -> ADP [cytosol] + H+ [cytosol] + Phosphate [cytosol] + Phosphatidylglycerol (dihexadecanoyl, n-C16:0) [periplasm]
   Genes: WP_040253486.1 or WP_040254198.1

53. Phosphatidylglycerol transport via ABC system (n-C16:1, periplasm) (PG161abcpp)
   ATP [cytosol] + H2O [cytosol] + Phosphatidylglycerol (dihexadec-9-enoyl, n-C16:1) [cytosol] -> ADP [cytosol] + H+ [cytosol] + Phosphate [cytosol] + Phosphatidylglycerol (dihexadec-9-enoyl, n-C16:1) [periplasm]
   Genes: WP_040253486.1 or WP_040254198.1

54. Phosphatidylglycerol transport via ABC system (n-C18:0, periplasm) (PG180abcpp)
   ATP [cytosol] + H2O [cytosol] + Phosphatidylglycerol (dioctadecanoyl, n-C18:0) [cytosol] -> ADP [cytosol] + H+ [cytosol] + Phosphate [cytosol] + Phosphatidylglycerol (dioctadecanoyl, n-C18:0) [periplasm]
   Genes: WP_040253486.1 or WP_040254198.1

55. Phosphatidylglycerol transport via ABC system (n-C18:1, periplasm) (PG181abcpp)
   ATP [cytosol] + H2O [cytosol] + Phosphatidylglycerol (dioctadec-11-enoyl, n-C18:1) [cytosol] -> ADP [cytosol] + H+ [cytosol] + Phosphate [cytosol] + Phosphatidylglycerol (dioctadec-11-enoyl, n-C18:1) [periplasm]
   Genes: WP_040253486.1 or WP_040254198.1

56. Protoheme transport via ABC system (periplasm) (PHEMEabcpp), EC 3.6.3.41
   ATP [cytosol] + H2O [cytosol] + Protoheme [cytosol] -> ADP [cytosol] + H+ [cytosol] + Phosphate [cytosol] + Protoheme [periplasm]
   Genes: WP_040250680.1 and WP_040254835.1 and WP_084205896.1

57. Inorganic diphosphatase (one proton translocation) (periplasm) (PPA_1pp), EC 3.6.1.1
   H2O [cytosol] + Diphosphate [cytosol] -> 2 Phosphate [cytosol] + H+ [periplasm]
   Genes: WP_040248125.1

58. H+/Propionate symporter (periplasm) (PPAt2pp)
   H+ [periplasm] + Propionate (n-C3:0) [periplasm] -> H+ [cytosol] + Propionate (n-C3:0) [cytosol]
   Genes: WP_040249450.1

59. Na+/Propionate symporter (periplasm) (PPAt4pp)
   Sodium [periplasm] + Propionate (n-C3:0) [periplasm] -> Sodium [cytosol] + Propionate (n-C3:0) [cytosol]
   Genes: WP_040249450.1

60. Propanol transport in via proton symport (periplasm) (PPOHt2pp)
   H+ [periplasm] + 1-Propanol [periplasm] -> H+ [cytosol] + 1-Propanol [cytosol]

61. L-Prolinylglycine (Pro-Gly) transport via ABC system (periplasm) (PROGLYabcpp)
   ATP [cytosol] + H2O [cytosol] + L-Prolinylglycine [periplasm] -> ADP [cytosol] + H+ [cytosol] + Phosphate [cytosol] + L-Prolinylglycine [cytosol]

62. Pyruvate reversible transport via proton symport (periplasm) (PYRt2rpp)
   H+ [periplasm] + Pyruvate [periplasm] <-> H+ [cytosol] + Pyruvate [cytosol]
   Genes: WP_040249450.1

63. Pyruvate transport via sodium symport (PYRt4pp)
   Sodium [periplasm] + Pyruvate [periplasm] -> Sodium [cytosol] + Pyruvate [cytosol]
   Genes: WP_040249450.1

64. Salmochelin S4 transport via ABC system periplasm (SALCHS4abcpp)
   ATP [cytosol] + H2O [cytosol] + Salmochelin-S4 [cytosol] -> ADP [cytosol] + H+ [cytosol] + Phosphate [cytosol] + Salmochelin-S4 [periplasm]
   Genes: WP_040249106.1

65. Arsenate reversible transport via symport (periplasm) (ASO4rt2rpp)
   H+ [periplasm] + Arsenate [periplasm] <-> Arsenate [cytosol] + H+ [cytosol]

66. Arsenate transporter via sodium antiport (periplasm) (ASO4t4pp)
   Arsenate [cytosol] + Sodium [periplasm] -> Sodium [cytosol] + Arsenate [periplasm]
   Genes: WP_040253124.1

67. L-cysteine uptake via ABC system (periplasm) (CYSabcpp), EC 3.6.3.21
   ATP [cytosol] + H2O [cytosol] + L-Cysteine [periplasm] -> ADP [cytosol] + L-Cysteine [cytosol] + H+ [cytosol] + Phosphate [cytosol]

68. L-cysteine export via facilitated transport (CYStpp)
   L-Cysteine [cytosol] -> L-Cysteine [periplasm]
   Genes: WP_040252644.1

69. D-arabinose transport via proton symport (periplasm) (DARBt2rpp)
   H+ [periplasm] + D Arabinose [periplasm] -> H+ [cytosol] + D Arabinose [cytosol]

70. D-arabinose transport via proton antiport (periplasm) (DARBt3ipp)
   H+ [periplasm] + D Arabinose [cytosol] -> H+ [cytosol] + D Arabinose [periplasm]
   Genes: WP_040249536.1